# Cellular respiration > oxidative phosphorylation > cytochrome c hemoprotein activity > CCM cytochrome c maturation system (system I) > membrane insertase *(OXA2)

Organism: Solanum tuberosum
Source: MapMan bin assignment (Mercator4 v7, UniTato)

Genes assigned to this bin (2):
- Soltu.DM.11G011020
- Soltu.DM.11G011490

Identifier: 2.4.4.2.4
Parent bin: Cellular respiration > oxidative phosphorylation > cytochrome c hemoprotein activity > CCM cytochrome c maturation system (system I)
